Pathway: Selenocompound metabolism - Photobacterium ganghwense
KEGG pathway pgh00450
Organism: Photobacterium ganghwense (Prokaryotes > Bacteria > other Gammaproteobacteria > Photobacterium)
The steps and any description are KEGG's general ones. This genome's genes are matched to them by orthology.
Only part of this genome's gene assignments is listed here.
Class: Metabolism > Metabolism of other amino acids

Reactions:
Hydrogen selenide => Selenophosphoric acid. ATP + Hydrogen selenide + H2O <=> AMP + Selenophosphoric acid + Orthophosphate (R03595, EC 2.7.9.3). Catalysed by selenide, water dikinase: selD (FH974_10710).
Selenate => Adenylyl selenate. ATP + Selenate <=> Diphosphate + Adenylyl selenate (R04929, EC 2.7.7.4). Catalysed by sulfate adenylyltransferase subunit 1: cysN (FH974_14295); sulfate adenylyltransferase subunit 2: cysD (FH974_14300).
Se-Methyl-L-selenocysteine => Methaneselenol. Se-Methyl-L-selenocysteine + H2O <=> Pyruvate + Ammonia + Methaneselenol (R09366, EC 4.4.1.1). Catalysed by cystathionine gamma-lyase: FH974_17940.
L-Selenocysteine => L-Selenocystathionine. O-Phosphorylhomoserine + L-Selenocysteine <=> L-Selenocystathionine + Orthophosphate (R04944, EC 2.5.1.48). Catalysed by cystathionine gamma-synthase: FH974_00990.
L-Selenocystathionine => Selenohomocysteine. L-Selenocystathionine + H2O <=> Selenohomocysteine + Ammonia + Pyruvate (R04941, EC 4.4.1.13). Catalysed by cysteine-S-conjugate beta-lyase: FH974_17225; cysteine-S-conjugate beta-lyase: FH974_05020.
Selenohomocysteine => L-Selenomethionine. Selenohomocysteine + 5-Methyltetrahydropteroyltri-L-glutamate <=> L-Selenomethionine + Tetrahydropteroyltri-L-glutamate (R09365, EC 2.1.1.13, 2.1.1.14). Catalysed by 5-methyltetrahydrofolate--homocysteine methyltransferase: metH (FH974_01455); 5-methyltetrahydropteroyltriglutamate--homocysteine methyltransferase: metE (FH974_06525), FH974_23445.
L-Selenomethionine => Methaneselenol. L-Selenomethionine + H2O <=> Methaneselenol + Ammonia + 2-Oxobutanoate (R04770, EC 4.4.1.1). Catalysed by cystathionine gamma-lyase: FH974_17940.
L-Selenomethionine => Selenomethionyl-tRNA(Met). ATP + L-Selenomethionine + tRNA(Met) <=> AMP + Diphosphate + Selenomethionyl-tRNA(Met) (R04773, EC 6.1.1.10). Catalysed by methionyl-tRNA synthetase: metG (FH974_05655).
L-Selenocysteine => L-Selenocystathionine. O-Succinyl-L-homoserine + L-Selenocysteine <=> L-Selenocystathionine + Succinate (R04946, EC 2.5.1.48). Catalysed by cystathionine gamma-synthase: FH974_00990.
Selenite => Hydrogen selenide. Hydrogen selenide + 3 NADP+ + 3 H2O <=> Selenite + 3 NADPH + 5 H+ (R03596, EC 1.8.1.9). Catalysed by thioredoxin reductase (NADPH): trxB (FH974_05610).
Methylselenic acid => Methaneselenol. 2 NADPH + 2 H+ + Methylselenic acid <=> 2 NADP+ + 2 H2O + Methaneselenol (R09372, EC 1.8.1.9). Catalysed by thioredoxin reductase (NADPH): trxB.
